Tetrahydrofolate biosynthesis in Humisphaera borealis

Class: Cofactor biosynthesis. Proteins placed by automatic annotation (unreviewed entries).

Sub-pathway: 7,8-dihydrofolate from 2-amino-4-hydroxy-6-hydroxymethyl-7,8-dihydropteridine diphosphate and 4-aminobenzoate
Step 1 of 2: dihydropteroate synthase (EC 2.5.1.15). Genes: folP (IPV69_09900, A0A7M2X1M4)
  (7,8-dihydropterin-6-yl)methyl diphosphate + 4-aminobenzoate = 7,8-dihydropteroate + diphosphate [RHEA:19949]

Not placed at a step:
Other members. Genes: folK (IPV69_25425, A0A7M2WVI0)
